One subsystem of EMBL GEMs Sulfitobacter pontiacus DSM 10014, a genome-scale metabolic model of Sulfitobacter pontiacus DSM 10014: 3 reactions and 5 genes.
The model file names no subsystems; reactions are grouped by the subsystem or pathway that their identifiers have in BiGG, VMH, KEGG or MetaCyc, so a group may be only a fragment of its pathway.

- Choline + NAD+ → Betaine aldehyde + H+ + NADH in the cytosol. Choline dehydrogenase (EC 1.1.1.1), encoded by AB1495_RS02070 [WP_074634642_1] or betA [WP_074635542_1].
- D-Alanine + H2O + O2 → Hydrogen peroxide + Ammonium + Pyruvate in the cytosol. D amino acid oxidase (EC 1.4.3.3), encoded by AB1495_RS07185 [WP_074636130_1].
- L-Alanine + Reduced glutathione → Cys-Gly + 5 L Glutamyl L alanine in the cytosol. G glutamyltransferase (EC 2.3.2.2), encoded by WP_074635346.1 and AB1495_RS15205 [WP_074637078_1].

Genes: AB1495_RS02070, betA, AB1495_RS07185, WP_074635346.1, AB1495_RS15205

Subsystem: Other Amino Acid Metabolism